Organism: Actinomadura darangshiensis. Proteins placed by automatic annotation (unreviewed entries).

Sub-pathway: protein N(6)-(lipoyl)lysine from octanoyl-[acyl-carrier-protein]
Step 1 of 2: lipoyl(octanoyl) transferase (EC 2.3.1.181). Genes: lipB (E1293_37285, A0A4R5A7M1)
  octanoyl-[ACP] + L-lysyl-[protein] = N(6)-octanoyl-L-lysyl-[protein] + holo-[ACP] + H(+) [RHEA:17665]
Step 2 of 2: lipoyl synthase (EC 2.8.1.8). Genes: lipA (E1293_37275, A0A4R5A7N8)
  [[Fe-S] cluster scaffold protein carrying a second [4Fe-4S](2+) cluster] + N(6)-octanoyl-L-lysyl-[protein] + 2 oxidized [2Fe-2S]-[ferredoxin] + 2 S-adenosyl-L-methionine + 4 H(+) = [[Fe-S] cluster scaffold protein] + N(6)-[(R)-dihydrolipoyl]-L-lysyl-[protein] + 4 Fe(3+) + 2 hydrogen sulfide + 2 5'-deoxyadenosine + 2 L-methionine + 2 reduced [2Fe-2S]-[ferredoxin] [RHEA:16585]

Pathway: protein lipoylation via endogenous pathway (protein modification) in Actinomadura darangshiensis.
